Organism: Erigeron canadensis
Source: MapMan bin assignment (PLAZA 5.0)

Genes assigned to this bin (1):
- ECA238G4385

MapMan bin: Cell cycle organisation > DNA replication > elongation > DNA polymerase alpha complex > catalytic component POLA1
Identifier: 13.2.3.1.1
Parent bin: Cell cycle organisation > DNA replication > elongation > DNA polymerase alpha complex
